Carnitine biosynthesis in Fusarium phyllophilum

Class: Amine and polyamine biosynthesis. Proteins placed by automatic annotation (unreviewed entries).

Member: trimethyllysine dioxygenase (EC 1.14.11.8). Genes: FPHYL_3446 (A0A8H5K5E0)
  N(6),N(6),N(6)-trimethyl-L-lysine + 2-oxoglutarate + O2 = (3S)-3-hydroxy-N(6),N(6),N(6)-trimethyl-L-lysine + succinate + CO2 [RHEA:14181]
